One subsystem of EMBL GEMs Marinilabilia salmonicolor JCM 21150, a genome-scale metabolic model of Marinilabilia salmonicolor JCM 21150: 12 reactions and 15 genes.
The model file names no subsystems; reactions are grouped by the subsystem or pathway that their identifiers have in BiGG, VMH, KEGG or MetaCyc, so a group may be only a fragment of its pathway.

1. Aspartate kinase, EC 2.7.2.4
   L-Aspartate + ATP <-> 4-Phospho-L-aspartate + ADP  (cytosol)
   Genes: WP_010662821.1 or WP_010664472.1

2. Aspartate-semialdehyde dehydrogenase, EC 1.2.1.11
   L-Aspartate 4-semialdehyde + NADP+ + Phosphate <-> 4-Phospho-L-aspartate + H+ + NADPH  (cytosol)
   Genes: WP_010662415.1

3. L-allo-threonine dehydrogenase, EC 1.1.1.381
   L-Allo-threonine + NADP+ <-> L-2-Amino-3-oxobutanoate + H+ + NADPH  (cytosol)
   Genes: WP_010663876.1 or WP_010664845.1

4. Homoserine dehydrogenase (NADPH), EC 1.1.1.3
   L-Homoserine + NADP+ <-> L-Aspartate 4-semialdehyde + H+ + NADPH  (cytosol)
   Genes: WP_010662180.1 or WP_010662821.1

5. Dihydrodipicolinate synthase
   L-Aspartate 4-semialdehyde + Pyruvate -> 2,3-Dihydrodipicolinate + H+ + 2 H2O  (cytosol)
   Genes: WP_010663924.1

6. Dihydrodipicolinate reductase (NADPH), EC 1.3.1.26
   2,3-Dihydrodipicolinate + H+ + NADPH -> NADP+ + 2,3,4,5-Tetrahydrodipicolinate  (cytosol)
   Genes: WP_010664288.1

7. Tetrahydrodipicolinate succinylase, EC 2.3.1.117
   H2O + Succinyl-CoA + 2,3,4,5-Tetrahydrodipicolinate -> CoA + N-Succinyl-2-L-amino-6-oxoheptanedioate  (cytosol)
   Genes: WP_010661981.1

8. Succinyldiaminopimelate transaminase, EC 2.6.1.17
   2-Oxoglutarate + N-Succinyl-LL-2,6-diaminoheptanedioate <-> L-Glutamate + N-Succinyl-2-L-amino-6-oxoheptanedioate  (cytosol)
   Genes: WP_010663339.1 or WP_010664354.1

9. Succinyl-diaminopimelate desuccinylase, EC 3.5.1.18
   H2O + N-Succinyl-LL-2,6-diaminoheptanedioate -> LL-2,6-Diaminoheptanedioate + Succinate  (cytosol)

10. Diaminopimelate epimerase, EC 5.1.1.7
   LL-2,6-Diaminoheptanedioate <-> Meso-2,6-Diaminoheptanedioate  (cytosol)
   Genes: WP_010664718.1

11. Diaminopimelate decarboxylase, EC 4.1.1.20
   Meso-2,6-Diaminoheptanedioate + H+ -> CO2 + L-Lysine  (cytosol)
   Genes: WP_010664471.1

12. Threonine synthase, EC 4.2.3.1
   H2O + O-Phospho-L-homoserine -> Phosphate + L-Threonine  (cytosol)
   Genes: WP_010662804.1 or WP_010663891.1

Genes: WP_010662415.1, WP_010662821.1, WP_010664472.1, WP_010663876.1, WP_010664845.1, WP_010664471.1, WP_010664718.1, WP_010664288.1, WP_010663924.1, WP_010662180.1, WP_010663339.1, WP_010664354.1, WP_010661981.1, WP_010662804.1, WP_010663891.1

Subsystem: Threonine and Lysine Metabolism